Serine biosynthesis in Faecalibacillus intestinalis 14EGH31

Genome GCF_015097455.1 (Erysipelotrichia); 4 of 4 orthologous groups present.

- SerA, Phosphoglycerate dehydrogenase (COG0111; EC 1.1.1.95): Fi14EGH31_RS02805 (WP_022000940.1, 386 aa), Fi14EGH31_RS09240 (WP_117346759.1, 321 aa)
  (2R)-3-phosphoglycerate + NAD(+) = 3-phosphooxypyruvate + NADH + H(+)
- SerC, Phosphoserine aminotransferase (COG1932; EC 2.6.1.52): Fi14EGH31_RS02800 (WP_107030472.1, 361 aa)
  (1) O-phospho-L-serine + 2-oxoglutarate = 3-phosphooxypyruvate + L-glutamate. (2) 4-(phosphooxy)-L-threonine + 2-oxoglutarate = (R)-3-hydroxy-2-oxo-4-phosphooxybutanoate + L-glutamate
- SerB, Phosphoserine phosphatase (COG0560; EC 3.1.3.3): Fi14EGH31_RS01690 (WP_107030504.1, 206 aa)
  (1) O-phospho-L-serine + H2O = L-serine + phosphate. (2) O-phospho-D-serine + H2O = D-serine + phosphate
- GlyA, Glycine/serine hydroxymethyltransferase (COG0112; EC 2.1.2.1): Fi14EGH31_RS13675 (WP_200764950.1, 412 aa)
  (6R)-5,10-methylene-5,6,7,8-tetrahydrofolate + glycine + H2O = (6S)-5,6,7,8-tetrahydrofolate + L-serine
